Organism: Methylovorus glucosotrophus SIP3-4, genome GCF_000023745.1 (Betaproteobacteria); 1 of 17 orthologous groups of one pathway present.

- Ycf3, Photosystem I assembly protein Ycf3, contains TPR repeats (COG5713): MSIP34_RS04270 (WP_015829643.1, 927 aa)
Not found in this genome: PsaA (COG5701), PsaB (COG5702), PsaC (COG5703), PsaD (COG5704), PsaE (COG5705), PsaF (COG5706), PsaI (COG5707), PsaJ (COG5708), PsaK (COG5709), PsaL (COG5710), PsaM (COG5711), Ycf4 (COG5712), Ycf37 (COG5714), Ycf33 (COG5715), LHCA5 (COG5743), PsaX (COG5745)

Pathway or system: Photosystem I.
